Organism: Arabidopsis lyrata

Inferred computationally, by protein orthology, from the curated rice pathway; names of forms and residue numbers follow that pathway's proteins.

Steps:

Step 1: Spermine synthase
dc-AdoMet + SPM => 5'-methylthioadenosine + SPN
Location: cytosol
Catalyst: LOC9300300, spermine synthase activity (EC 2.5.1.22)
Where:
  dc-AdoMet = S-adenosylmethioninaminium
  SPM = spermidine(3+)
  5'-methylthioadenosine = 5'-S-methyl-5'-thioadenosine
  SPN = spermine(4+)

Members (1): LOC9300300

Name of the pathway: Spermine biosynthesis
Plant Reactome R-ALY-1119317; GO: spermine biosynthetic process (GO:0006597)

Parent pathway: Amine and polyamine biosynthesis